L-leucine biosynthesis in Niabella ginsenosidivorans

Class: Amino-acid biosynthesis. Proteins placed by automatic annotation (unreviewed entries).

Sub-pathway: L-leucine from 3-methyl-2-oxobutanoate
Step 2 of 4: 3-isopropylmalate dehydratase (EC 4.2.1.33). Genes: leuC (A8C56_14240, A0A1A9I366), A8C56_14245 (A0A1A9I603)
  (2R,3S)-3-isopropylmalate = (2S)-2-isopropylmalate [RHEA:32287]
Step 3 of 4: 3-isopropylmalate dehydrogenase (EC 1.1.1.85). Genes: leuB (A8C56_14265, A0A1A9I2T5)
  (2R,3S)-3-isopropylmalate + NAD(+) = 4-methyl-2-oxopentanoate + CO2 + NADH [RHEA:32271]
Step 4 of 4: branched-chain-amino-acid transaminase (EC 2.6.1.42). Genes: A8C56_15245 (A0A1A9I4A3)
  L-isoleucine + 2-oxoglutarate = (S)-3-methyl-2-oxopentanoate + L-glutamate [RHEA:24801]
  L-leucine + 2-oxoglutarate = 4-methyl-2-oxopentanoate + L-glutamate [RHEA:18321]
  L-valine + 2-oxoglutarate = 3-methyl-2-oxobutanoate + L-glutamate [RHEA:24813]
